# Sulfur relay system - Cimex lectularius (bed bug)
KEGG pathway clec04122
Organism: Cimex lectularius (bed bug) (Eukaryotes > Animals > Insects > other Insecta)
The steps and any description are KEGG's general ones. This genome's genes are matched to them by orthology.
Class: Genetic Information Processing > Folding, sorting and degradation

Ubiquitin and ubiquitin-like proteins (Ubls) are signalling messengers that control many cellular functions, such as cell proliferation, apoptosis, and DNA repair. It is suggested that Ub-protein modification evolved from prokaryotic sulfurtransfer systems. Molybdenum cofactor (Moco) and thiamin are sulfur-containing cofactors whose biosynthesis includes a key sulfur transfer step that uses unique sulfur carrier proteins, MoaD and ThiS. Ubiquitin, MoaD, and ThiS are all structurally related proteins whose C-termini are activated through adenylation by homologous E1-like enzymes. s2T biosynthesis may share similar chemistry with Moco and thiamin synthesis. In Saccharomyces cerevisiae, Urm1 and Uba4 function as part of a ubl protein conjugation system, though they have sequence homology to bacterial sulfur-transfer enzymes and the ability to function in sulfur transfer.

[Interactions and regulation (reference wiring, genes placed by orthology)]
* Ctu1 activates Ctu2.
* 106672813 [iscS] activates Uba4.
* Urm1 activates Uba4.
* Mocs2B/106661395 [MOCS2B] binds Uba4 and Mocs2A.

[Genes]
* 106672813: probable cysteine desulfurase, mitochondrial [K04487; EC 2.8.1.7]
* Urm1 (106662522): ubiquitin-related modifier 1 homolog isoform X1 [K12161]
* Uba4 (106674198): adenylyltransferase and sulfurtransferase MOCS3 [K11996; EC 2.7.7.80, 2.8.1.11]
* Ctu1 (106661637): cytoplasmic tRNA 2-thiolation protein 1 [K14168; EC 2.7.7.-]
* Ctu2 (106673803): cytoplasmic tRNA 2-thiolation protein 2 [K14169]
* Mocs2A (106670778): molybdopterin synthase sulfur carrier subunit [K21232]
* Mocs2B (106670777): molybdopterin synthase catalytic subunit [K03635; EC 2.8.1.12]
* 106661395: molybdopterin synthase catalytic subunit-like [K03635; EC 2.8.1.12]
